Risedronate (PW124383)

Organism: Homo sapiens
Category: Drug Action

Description
Risedronic acid is indicated for the treatment of osteoperosis in men, treatment of Paget's disease, treatment and prevention of osteoperosis in postmenopausal women, and treatment and prevention of glucocorticoid-induced osteoperosisLabel. Risedronatic acid binds to bone hydroxyapatiteLabel. Bone resorption causes local acidification, releasing risedronic acid which is that taken into osteoclasts by fluid-phase endocytosis1. Endocytic vesicles are acidified, releasing risedronic acid to the cytosol of osteoclasts where they induce apoptosis through inhbition of farnesyl pyrophosphate synthase1. Inhibition of osteoclasts results in decreased bone resorption1.

Proteins
Farnesyl pyrophosphate synthase (FDPS, P14324); Mevalonate kinase (MVK, Q03426); Phosphomevalonate kinase (PMVK, Q15126); Squalene synthase (FDFT1, P37268); Diphosphomevalonate decarboxylase (MVD, P53602); Geranylgeranyl pyrophosphate synthase (GGPS1, O95749); Hydroxymethylglutaryl-CoA synthase, cytoplasmic (HMGCS1, Q01581); Acetyl-CoA acetyltransferase, mitochondrial (ACAT1, P24752)

Compounds and other labels in the diagram
3-Hydroxy-3-methylglutaryl-CoA; Acetoacetyl-CoA; Acetyl-CoA; Apoptosis; Cholesterol; Dimethylallylpyrophosphate; Farnesyl pyrophosphate; Geranyl-PP; Geranylgeranyl-PP; Isopentenyl pyrophosphate; Magnesium; NADP; NADPH; Protein; Risedronate; Squalene

Reactions among these elements
1. Acetyl-CoA => 3-Hydroxy-3-methylglutaryl-CoA; enzyme: Hydroxymethylglutaryl-CoA synthase, cytoplasmic (HMGCS1)
2. 2 Acetyl-CoA <=> Acetoacetyl-CoA + Coenzyme A; enzyme: Acetyl-CoA acetyltransferase, mitochondrial (ACAT1)
3. Acetoacetyl-CoA + Acetyl-CoA => 3-Hydroxy-3-methylglutaryl-CoA; enzyme: Hydroxymethylglutaryl-CoA synthase, cytoplasmic (HMGCS1)
4. Acetoacetyl-CoA + Acetyl-CoA + Water => 3-Hydroxy-3-methylglutaryl-CoA + Coenzyme A + Hydrogen Ion; enzyme: Hydroxymethylglutaryl-CoA synthase, cytoplasmic (HMGCS1)
5. 2 Acetyl-CoA <=> Acetoacetyl-CoA; enzyme: Acetyl-CoA acetyltransferase, mitochondrial (ACAT1)
6. Dimethylallylpyrophosphate + Isopentenyl pyrophosphate => Geranyl-PP + Pyrophosphate; enzyme: Farnesyl pyrophosphate synthase (FDPS), Geranylgeranyl pyrophosphate synthase (GGPS1)
7. Geranyl-PP + Isopentenyl pyrophosphate => Farnesyl pyrophosphate + Pyrophosphate; enzyme: Farnesyl pyrophosphate synthase (FDPS), Geranylgeranyl pyrophosphate synthase (GGPS1)
8. 2 Farnesyl pyrophosphate + NADPH => Squalene + NADP + 2 Pyrophosphate; enzyme: Squalene synthase (FDFT1), squalene synthase
9. Farnesyl pyrophosphate + Isopentenyl pyrophosphate => Pyrophosphate + Geranylgeranyl-PP; enzyme: Geranylgeranyl pyrophosphate synthase
10. Isopentenyl pyrophosphate => Geranyl-PP; enzyme: Farnesyl pyrophosphate synthase (FDPS)

References
PMID 18253985